GMP biosynthesis via salvage pathway in Paracoccus jeotgali

Class: Purine metabolism. Proteins placed by automatic annotation (unreviewed entries).

Sub-pathway: GMP from guanine
Step 1 of 1: hypoxanthine phosphoribosyltransferase (EC 2.4.2.8); xanthine phosphoribosyltransferase (EC 2.4.2.22). Genes: gpt (CYR75_07105, A0A2K9MEK1)
  GMP + diphosphate = guanine + 5-phospho-alpha-D-ribose 1-diphosphate [RHEA:25424]
  IMP + diphosphate = hypoxanthine + 5-phospho-alpha-D-ribose 1-diphosphate [RHEA:17973]
  XMP + diphosphate = xanthine + 5-phospho-alpha-D-ribose 1-diphosphate [RHEA:10800]
